Proqueforti (Penicillium-GEMs): superpathway of purines degradation in plants
Organism: Penicillium roqueforti
4 reactions and 4 genes.
The model file names no subsystems; reactions are grouped by the subsystem or pathway that their identifiers have in BiGG, VMH, KEGG or MetaCyc, so a group may be only a fragment of its pathway.

reaction | equation | compartment | EC | gene rule | PMID
no name ENZRXN-3328 | urate + H2O + oxygen -> 5-hydroxyisourate + hydrogen peroxide | CCO-CYTOSOL | - | LCP9604111_7068 | -
no name ENZRXN-17047 | H+ + H2O + AMP -> IMP + ammonium | CCO-CYTOSOL | - | LCP9604111_8910 | -
no name ENZRXN66-18857 | H2O + XMP -> xanthosine + phosphate | CCO-CYTOSOL | - | PROQFM164_S07g000016 | -
no name ENZRXN-17019 | GMP + H2O -> guanosine + phosphate | CCO-CYTOSOL | - | PROQFM164_S07g000015 or PROQFM164_S07g000016 | -

Genes: LCP9604111_7068, LCP9604111_8910, PROQFM164_S07g000016, PROQFM164_S07g000015